Protein homeostasis > ubiquitin-proteasome system > N-degron pathways > Pro/N-degron pathway
Solanum lycopersicum, MapMan bin assignment (PLAZA 5.0)

Identifier: 19.2.1.3
Parent bin: Protein homeostasis > ubiquitin-proteasome system > N-degron pathways
Child terms with annotated genes: Protein homeostasis > ubiquitin-proteasome system > N-degron pathways > Pro/N-degron pathway > GID ubiquitination complex (19)

Protein homeostasis > ubiquitin-proteasome system > N-degron pathways > Pro/N-degron pathway > GID ubiquitination complex (19):
- LOC101243883 (macrophage erythroblast attacher)
- LOC101248217 (WD repeat-containing protein 26 homolog)
- LOC101249974 (protein RMD5 homolog)
- LOC101250078 (uncharacterized LOC101250078)
- LOC101253514 (ubiquitin-conjugating enzyme E2 5)
- LOC101254242 (ubiquitin-conjugating enzyme E2-23 kDa)
- LOC101258184 (COMPASS-like H3K4 histone methylase component WDR5B)
- LOC101258261 (WD repeat-containing protein 26 homolog)
- LOC101261295 (ubiquitin-conjugating enzyme E2-23 kDa)
- LOC101262771 (protein GID8 homolog)
- LOC101263084 (protein GID8 homolog)
- LOC101263953 (uncharacterized LOC101263953)
- LOC101265863 (ubiquitin-conjugating enzyme E2-23 kDa)
- LOC101266142 (ubiquitin carboxyl-terminal hydrolase 14)
- LOC101268452 (ran-binding protein M homolog)
- LOC138340680 (WD repeat-containing protein 26 homolog)
- Solyc09g064320.3
- Solyc10g012270.2
- Solyc10g012320.3
